AGORA2 Yersinia rohdei ATCC 43380: Transport, periplasmatic (part 1 of 2)
Organism: Yersinia rohdei ATCC 43380
392 reactions.

reaction | equation | compartment | EC | gene rule | PMID
meso-2,6-Diaminoheptanedioate diffusion extracellular to periplasm | meso-2,6-Diaminoheptanedioate [extracellular space] <=> meso-2,6-Diaminoheptanedioate [periplasm] | several | - | - | -
meso-2,6-Diaminoheptanedioate transport via proton symport, reversible, periplasmatic | meso-2,6-Diaminoheptanedioate [periplasm] + H+ [periplasm] <=> meso-2,6-Diaminoheptanedioate [cytosol] + H+ [cytosol] | several | - | - | -
2-Demethylmenaquinone 8 diffusion extracellular to periplasm | 2-Demethylmenaquinone 8 [extracellular space] <=> 2-Demethylmenaquinone 8 [periplasm] | several | - | - | -
2-Demethylmenaquinone 8 uptake via ABC transporter, periplasmatic | 2-Demethylmenaquinone 8 [periplasm] + ATP [cytosol] + H2O [cytosol] => 2-Demethylmenaquinone 8 [cytosol] + ADP [cytosol] + H+ [cytosol] + phosphate [cytosol] | several | - | - | -
L-dopa diffusion extracellular to periplasm | L-dopa [extracellular space] <=> L-dopa [periplasm] | several | - | - | -
L-Dopa transport in via proton symport, periplasmatic | L-dopa [periplasm] + H+ [periplasm] => L-dopa [cytosol] + H+ [cytosol] | several | - | - | -
L-Dopa/Dopamine antiport, periplasmatic | L-dopa [periplasm] + Dopamine [cytosol] <=> L-dopa [cytosol] + Dopamine [periplasm] | several | - | - | -
Dopamine diffusion extracellular to periplasm | Dopamine [extracellular space] <=> Dopamine [periplasm] | several | - | - | -
3-methyl-2-oxopentanoate diffusion extracellular to periplasm | 3-methyl-2-oxopentanoate [extracellular space] <=> 3-methyl-2-oxopentanoate [periplasm] | several | - | - | -
3-Methyl-2-oxopentanoate transport via proton symport reversible, periplasmatic | 3-methyl-2-oxopentanoate [periplasm] + H+ [periplasm] <=> 3-methyl-2-oxopentanoate [cytosol] + H+ [cytosol] | several | - | - | -
4-Aminobutanoate diffusion extracellular to periplasm | 4-Aminobutanoate [extracellular space] <=> 4-Aminobutanoate [periplasm] | several | - | - | -
4-aminobutyrate/glutamate antiport, periplasmatic | 4-Aminobutanoate [cytosol] + L-glutamate [periplasm] <=> 4-Aminobutanoate [periplasm] + L-glutamate [cytosol] | several | - | - | -
L-glutamate transport via proton symport, reversible, periplasmatic | L-glutamate [periplasm] + H+ [periplasm] <=> L-glutamate [cytosol] + H+ [cytosol] | several | - | - | -
4-Aminobenzoate diffusion extracellular to periplasm | 4-Aminobenzoate [extracellular space] <=> 4-Aminobenzoate [periplasm] | several | - | - | -
4-aminobenzoic acid transport via proton symport, periplasmatic | 4-Aminobenzoate [periplasm] + H+ [periplasm] => 4-Aminobenzoate [cytosol] + H+ [cytosol] | several | - | - | -
5-Fluorouracil diffusion extracellular to periplasm | 5-Fluorouracil [extracellular space] <=> 5-Fluorouracil [periplasm] | several | - | - | -
5-Fluorouracil transport via Faciliated Diffusion, periplasmatic | 5-Fluorouracil [periplasm] <=> 5-Fluorouracil [cytosol] | several | - | - | -
5-hydroxy-L-tryptophan diffusion extracellular to periplasm | 5-hydroxy-L-tryptophan [extracellular space] <=> 5-hydroxy-L-tryptophan [periplasm] | several | - | - | -
L-Dopa transport in via proton symport, periplasmatic | 5-hydroxy-L-tryptophan [periplasm] + H+ [periplasm] => 5-hydroxy-L-tryptophan [cytosol] + H+ [cytosol] | several | - | - | -
acetaldehyde diffusion extracellular to periplasm | Acetaldehyde [extracellular space] <=> Acetaldehyde [periplasm] | several | - | - | -
Acetaldehyde Reversible Transport, periplasmatic | Acetaldehyde [periplasm] <=> Acetaldehyde [cytosol] | several | - | - | -
N-acetyl-D-glucosamine diffusion extracellular to periplasm | N-acetyl-D-glucosamine [extracellular space] <=> N-acetyl-D-glucosamine [periplasm] | several | - | - | -
N-Acetyl-D-glucosamine transport via PEP:Pyr PTS, periplasmatic | N-acetyl-D-glucosamine [periplasm] + Phosphoenolpyruvate [cytosol] => N-acetyl-D-glucosamine 6-phosphate(2-) [cytosol] + Pyruvate [cytosol] | several | - | - | -
acetate diffusion extracellular to periplasm | Acetate [extracellular space] <=> Acetate [periplasm] | several | - | - | -
acetate transporter, periplasmatic | Acetate [periplasm] <=> Acetate [cytosol] | several | - | - | -
Adenosine diffusion extracellular to periplasm | Adenosine [extracellular space] <=> Adenosine [periplasm] | several | - | - | -
Adenosine Transport Cnt3, periplasmatic | Adenosine [periplasm] + H+ [periplasm] <=> Adenosine [cytosol] + H+ [cytosol] | several | - | - | -
Adenosylcobalamin diffusion extracellular to periplasm | Adenosylcobalamin [extracellular space] <=> Adenosylcobalamin [periplasm] | several | - | - | -
Adenosylcobalamin transport via ABC system, periplasmatic | Adenosylcobalamin [periplasm] + ATP [cytosol] + H2O [cytosol] => Adenosylcobalamin [cytosol] + ADP [cytosol] + H+ [cytosol] + phosphate [cytosol] | several | - | - | -
2-Oxoglutarate diffusion extracellular to periplasm | 2-Oxoglutarate [extracellular space] <=> 2-Oxoglutarate [periplasm] | several | - | - | -
2-oxoglutarate reversible transport via symport, periplasmatic | 2-Oxoglutarate [periplasm] + H+ [periplasm] <=> 2-Oxoglutarate [cytosol] + H+ [cytosol] | several | - | - | -
L-alanyl-L-aspartate diffusion extracellular to periplasm | L-alanyl-L-aspartate [extracellular space] <=> L-alanyl-L-aspartate [periplasm] | several | - | - | -
L-alanyl-L-aspartate transport via ABC system, periplasmatic | L-alanyl-L-aspartate [periplasm] + ATP [cytosol] + H2O [cytosol] => ADP [cytosol] + L-alanyl-L-aspartate [cytosol] + H+ [cytosol] + phosphate [cytosol] | several | - | - | -
L-alanyl-L-glutamine diffusion extracellular to periplasm | L-alanyl-L-glutamine [extracellular space] <=> L-alanyl-L-glutamine [periplasm] | several | - | - | -
L-alanyl-L-glutamine transport via ABC system, periplasmatic | L-alanyl-L-glutamine [periplasm] + ATP [cytosol] + H2O [cytosol] => ADP [cytosol] + L-alanyl-L-glutamine [cytosol] + H+ [cytosol] + phosphate [cytosol] | several | - | - | -
L-alanyl-L-glutamate diffusion extracellular to periplasm | L-alanyl-L-glutamate [extracellular space] <=> L-alanyl-L-glutamate [periplasm] | several | - | - | -
L-alanyl-L-glutamate transport via ABC system, periplasmatic | L-alanyl-L-glutamate [periplasm] + ATP [cytosol] + H2O [cytosol] => ADP [cytosol] + L-alanyl-L-glutamate [cytosol] + H+ [cytosol] + phosphate [cytosol] | several | - | - | -
L-alanylglycine diffusion extracellular to periplasm | L-alanylglycine [extracellular space] <=> L-alanylglycine [periplasm] | several | - | - | -
L-alanylglycine transport via ABC system, periplasmatic | L-alanylglycine [periplasm] + ATP [cytosol] + H2O [cytosol] => ADP [cytosol] + L-alanylglycine [cytosol] + H+ [cytosol] + phosphate [cytosol] | several | - | - | -
L-alanyl-L-histidine diffusion extracellular to periplasm | L-alanyl-L-histidine [extracellular space] <=> L-alanyl-L-histidine [periplasm] | several | - | - | -
L-alanyl-L-histidine transport via ABC system, periplasmatic | L-alanyl-L-histidine [periplasm] + ATP [cytosol] + H2O [cytosol] => ADP [cytosol] + L-alanyl-L-histidine [cytosol] + H+ [cytosol] + phosphate [cytosol] | several | - | - | -
L-alanyl-L-leucine diffusion extracellular to periplasm | L-alanyl-L-leucine [extracellular space] <=> L-alanyl-L-leucine [periplasm] | several | - | - | -
L-alanyl-L-leucine transport via ABC system, periplasmatic | L-alanyl-L-leucine [periplasm] + ATP [cytosol] + H2O [cytosol] => ADP [cytosol] + L-alanyl-L-leucine [cytosol] + H+ [cytosol] + phosphate [cytosol] | several | - | - | -
L-alanyl-L-threonine diffusion extracellular to periplasm | L-alanyl-L-threonine [extracellular space] <=> L-alanyl-L-threonine [periplasm] | several | - | - | -
L-alanyl-L-threonine transport via ABC system, periplasmatic | L-alanyl-L-threonine [periplasm] + ATP [cytosol] + H2O [cytosol] => ADP [cytosol] + L-alanyl-L-threonine [cytosol] + H+ [cytosol] + phosphate [cytosol] | several | - | - | -
D-alanine diffusion extracellular to periplasm | D-alanine [extracellular space] <=> D-alanine [periplasm] | several | - | - | -
D-Alanine Transport via Proton Symport, periplasmatic | D-alanine [periplasm] + H+ [periplasm] <=> D-alanine [cytosol] + H+ [cytosol] | several | - | - | -
L-alanine diffusion extracellular to periplasm | L-alanine [extracellular space] <=> L-alanine [periplasm] | several | - | - | -
Transport of Alanine via Pat4, periplasmatic | L-alanine [periplasm] <=> L-alanine [cytosol] | several | - | - | -
Allantoin diffusion extracellular to periplasm | Allantoin [extracellular space] <=> Allantoin [periplasm] | several | - | - | -
Allatoin transport in via proton symport, periplasmatic | Allantoin [periplasm] + H+ [periplasm] <=> Allantoin [cytosol] + H+ [cytosol] | several | - | - | -
L-arabinose diffusion extracellular to periplasm | L-arabinose [extracellular space] <=> L-arabinose [periplasm] | several | - | - | -
L-arabinose transport via ABC system, periplasmatic | L-arabinose [periplasm] + ATP [cytosol] + H2O [cytosol] => ADP [cytosol] + L-arabinose [cytosol] + H+ [cytosol] + phosphate [cytosol] | several | 3.6.3.17 | - | -
Arbutin diffusion extracellular to periplasm | Arbutin [extracellular space] <=> Arbutin [periplasm] | several | - | - | -
arbutin transport via PEP:Pyr PTS, periplasmatic | Arbutin [periplasm] + Phosphoenolpyruvate [cytosol] => Arbutin 6-phosphate [cytosol] + Pyruvate [cytosol] | several | - | - | -
L-arginine diffusion extracellular to periplasm | L-arginine [extracellular space] <=> L-arginine [periplasm] | several | - | - | -
Y+Lat2 Utilized Transport, periplasmatic | L-arginine [periplasm] + Ornithine [cytosol] <=> L-arginine [cytosol] + Ornithine [periplasm] | several | - | - | -
Ornithine diffusion extracellular to periplasm | Ornithine [extracellular space] <=> Ornithine [periplasm] | several | - | - | -
putrescine/ornithine antiporter, periplasmatic | Ornithine [cytosol] + Putrescine [periplasm] <=> Ornithine [periplasm] + Putrescine [cytosol] | several | - | - | -
arsenite diffusion extracellular to periplasm | arsenite [extracellular space] <=> arsenite [periplasm] | several | - | - | -
arsenite transport via diffusion, periplasmatic | arsenite [periplasm] <=> arsenite [cytosol] | several | - | - | -
arsenate diffusion extracellular to periplasm | arsenate [extracellular space] <=> arsenate [periplasm] | several | - | - | -
Arsenate transport via permease, periplasmatic | arsenate [periplasm] <=> arsenate [cytosol] | several | - | - | -
L-aspartate diffusion extracellular to periplasm | L-aspartate [extracellular space] <=> L-aspartate [periplasm] | several | - | - | -
L-aspartate transport via ABC system, periplasmatic | L-aspartate [periplasm] + ATP [cytosol] + H2O [cytosol] => ADP [cytosol] + L-aspartate [cytosol] + H+ [cytosol] + phosphate [cytosol] | several | 3.6.3.21 | - | -
L-asparate transport via proton symport (3 H), periplasmatic | L-aspartate [periplasm] + 3 H+ [periplasm] => L-aspartate [cytosol] + 3 H+ [cytosol] | several | - | - | -
Biotin diffusion extracellular to periplasm | Biotin [extracellular space] <=> Biotin [periplasm] | several | - | - | -
Biotin uptake via permease (reversible), periplasmatic | Biotin [periplasm] <=> Biotin [cytosol] | several | - | - | -
butanesulfonate diffusion extracellular to periplasm | butanesulfonate [extracellular space] <=> butanesulfonate [periplasm] | several | - | - | -
butanesulfonate transport via ABC system, periplasmatic | ATP [cytosol] + butanesulfonate [periplasm] + H2O [cytosol] => ADP [cytosol] + butanesulfonate [cytosol] + H+ [cytosol] + phosphate [cytosol] | several | - | - | -
calcium(2+) diffusion extracellular to periplasm | calcium(2+) [extracellular space] <=> calcium(2+) [periplasm] | several | 3.6.3.8 | - | -
Calcium transport via proton antiport, irreversible, periplasmatic | calcium(2+) [periplasm] + H+ [cytosol] => calcium(2+) [cytosol] + H+ [periplasm] | several | - | - | -
Cob(I)alamin diffusion extracellular to periplasm | Cob(I)alamin [extracellular space] <=> Cob(I)alamin [periplasm] | several | - | - | -
Cob(1)alamin transport via ABC system, periplasmatic | ATP [cytosol] + Cob(I)alamin [periplasm] + H2O [cytosol] => ADP [cytosol] + Cob(I)alamin [cytosol] + H+ [cytosol] + phosphate [cytosol] | several | 3.6.3.33 | - | -
Cob(II)alamin diffusion extracellular to periplasm | Cob(II)alamin [extracellular space] <=> Cob(II)alamin [periplasm] | several | - | - | -
Cob(II)alamin transport via ABC system, periplasmatic | ATP [cytosol] + Cob(II)alamin [periplasm] + H2O [cytosol] => ADP [cytosol] + Cob(II)alamin [cytosol] + H+ [cytosol] + phosphate [cytosol] | several | - | - | -
cadmium transport out via ABC system, periplasmatic | ATP [cytosol] + Cadmium [cytosol] + H2O [cytosol] => ADP [cytosol] + Cadmium [periplasm] + H+ [cytosol] + phosphate [cytosol] | several | - | - | -
cadmium transport out via antiport, reversible, periplasmatic | Cadmium [cytosol] + H+ [periplasm] + potassium [periplasm] <=> Cadmium [periplasm] + H+ [cytosol] + potassium [cytosol] | several | - | - | -
Cadmium diffusion extracellular to periplasm | Cadmium [extracellular space] <=> Cadmium [periplasm] | several | - | - | -
potassium transport via uniport reversible (facilitated diffusion), periplasmatic | potassium [periplasm] <=> potassium [cytosol] | several | - | - | -
potassium proton antiporter irreversible, periplasmatic | H+ [periplasm] + potassium [cytosol] => H+ [cytosol] + potassium [periplasm] | several | - | - | -
potassium diffusion extracellular to periplasm | potassium [extracellular space] <=> potassium [periplasm] | several | - | - | -
ZN2t4, periplasmatic | H+ [periplasm] + potassium [periplasm] + Zinc [cytosol] <=> H+ [cytosol] + potassium [cytosol] + Zinc [periplasm] | several | - | - | -
Zinc diffusion extracellular to periplasm | Zinc [extracellular space] <=> Zinc [periplasm] | several | - | - | -
zinc transport via ABC system, periplasmatic | ATP [cytosol] + H2O [cytosol] + Zinc [periplasm] => ADP [cytosol] + H+ [cytosol] + phosphate [cytosol] + Zinc [cytosol] | several | 3.6.3.5 | - | -
cellobiose diffusion extracellular to periplasm | cellobiose [extracellular space] <=> cellobiose [periplasm] | several | - | - | -
cellobiose transport via PEPPyr PTS, periplasmatic | cellobiose [periplasm] + Phosphoenolpyruvate [cytosol] => 6-Phospho-beta-D-glucosyl-(1,4)-D-glucose [cytosol] + Pyruvate [cytosol] | several | - | - | -
L-cysteinylglycine diffusion extracellular to periplasm | L-cysteinylglycine [extracellular space] <=> L-cysteinylglycine [periplasm] | several | - | - | -
L-cysteinylglycine transport via ABC system, periplasmatic | ATP [cytosol] + L-cysteinylglycine [periplasm] + H2O [cytosol] => ADP [cytosol] + L-cysteinylglycine [cytosol] + H+ [cytosol] + phosphate [cytosol] | several | - | - | -
Citrate diffusion extracellular to periplasm | Citrate [extracellular space] <=> Citrate [periplasm] | several | - | - | -
Citrate transport via succinate antiport, periplasmatic | Citrate [periplasm] + Succinate [cytosol] <=> Citrate [cytosol] + Succinate [periplasm] | several | - | - | -
Succintate transport via proton symport (3 H), periplasmatic | 3 H+ [periplasm] + Succinate [periplasm] => 3 H+ [cytosol] + Succinate [cytosol] | several | - | - | -
succinate transport via proton symport, periplasmatic | H+ [periplasm] + Succinate [periplasm] <=> H+ [cytosol] + Succinate [cytosol] | several | - | - | -
Succinate diffusion extracellular to periplasm | Succinate [extracellular space] <=> Succinate [periplasm] | several | - | - | -
iron (III) dicitrate transport via ABC system, periplasmatic | ATP [cytosol] + 2 Citrate [periplasm] + Fe3+ [periplasm] + H2O [cytosol] => ADP [cytosol] + 2 Citrate [cytosol] + Fe3+ [cytosol] + H+ [cytosol] + phosphate [cytosol] | several | - | - | -
Chloride diffusion extracellular to periplasm | Chloride [extracellular space] <=> Chloride [periplasm] | several | - | - | -
Major Facilitator(MFS) TCDB:2.A.1.14.6, periplasmatic | Chloride [periplasm] <=> Chloride [cytosol] | several | - | - | -
carbon dioxide diffusion extracellular to periplasm | CO2 [extracellular space] <=> CO2 [periplasm] | several | - | - | -
CO2 Transporter via Diffusion, periplasmatic | CO2 [periplasm] <=> CO2 [cytosol] | several | - | - | -
Co2+ diffusion extracellular to periplasm | Co2+ [extracellular space] <=> Co2+ [periplasm] | several | - | - | -
cobalt transport in/out via permease (no H+), periplasmatic | Co2+ [cytosol] <=> Co2+ [periplasm] | several | - | - | -
cytosine diffusion extracellular to periplasm | cytosine [extracellular space] <=> cytosine [periplasm] | several | - | - | -
cytosine transport in via proton symport, periplasmatic | cytosine [periplasm] + H+ [periplasm] => cytosine [cytosol] + H+ [cytosol] | several | - | - | -
Cu2+ diffusion extracellular to periplasm | Cu2+ [extracellular space] <=> Cu2+ [periplasm] | several | - | - | -
Copper transport via ABC system, periplasmatic | ATP [cytosol] + Cu2+ [periplasm] + H2O [cytosol] => ADP [cytosol] + Cu2+ [cytosol] + H+ [cytosol] + phosphate [cytosol] | several | - | - | -
Copper export via ATPase, periplasmatic | ATP [cytosol] + Cu2+ [cytosol] + H2O [cytosol] => ADP [cytosol] + Cu2+ [periplasm] + H+ [cytosol] + phosphate [cytosol] | several | - | - | -
Cytidine diffusion extracellular to periplasm | Cytidine [extracellular space] <=> Cytidine [periplasm] | several | - | - | -
Cytidine Transport in via Proton Symport, Reversible, periplasmatic | Cytidine [periplasm] + H+ [periplasm] <=> Cytidine [cytosol] + H+ [cytosol] | several | - | - | -
2-deoxyadenosine diffusion extracellular to periplasm | 2-deoxyadenosine [extracellular space] <=> 2-deoxyadenosine [periplasm] | several | - | - | -
deoxyadenosine transport in via proton symport reversible, periplasmatic | 2-deoxyadenosine [periplasm] + H+ [periplasm] <=> 2-deoxyadenosine [cytosol] + H+ [cytosol] | several | - | - | -
Deoxycytidine diffusion extracellular to periplasm | Deoxycytidine [extracellular space] <=> Deoxycytidine [periplasm] | several | - | - | -
deoxycytidine transport in via proton symport reversible, periplasmatic | Deoxycytidine [periplasm] + H+ [periplasm] <=> Deoxycytidine [cytosol] + H+ [cytosol] | several | - | - | -
Gemcitabine diffusion extracellular to periplasm | Gemcitabine [extracellular space] <=> Gemcitabine [periplasm] | several | - | - | -
Cytidine Deaminase (Gemcitabine), periplasmatic | Gemcitabine + H2O + H+ => 2,2-Difluorodeoxyuridine + Ammonium | periplasm | - | - | -
2,2-Difluorodeoxyuridine diffusion extracellular to periplasm | 2,2-Difluorodeoxyuridine [extracellular space] <=> 2,2-Difluorodeoxyuridine [periplasm] | several | - | - | -
Deoxyguanosine diffusion extracellular to periplasm | Deoxyguanosine [extracellular space] <=> Deoxyguanosine [periplasm] | several | - | - | -
deoxyguanosine transport in via proton symport, periplasmatic | Deoxyguanosine [periplasm] + H+ [periplasm] => Deoxyguanosine [cytosol] + H+ [cytosol] | several | - | - | -
Deoxyinosine diffusion extracellular to periplasm | Deoxyinosine [extracellular space] <=> Deoxyinosine [periplasm] | several | - | - | -
deoxyinosine transport in via proton symport, periplasmatic | Deoxyinosine [periplasm] + H+ [periplasm] => Deoxyinosine [cytosol] + H+ [cytosol] | several | - | - | -
Dimethyl sulfoxide diffusion extracellular to periplasm | Dimethyl sulfoxide [extracellular space] <=> Dimethyl sulfoxide [periplasm] | several | - | - | -
Dimethyl sulfide diffusion extracellular to periplasm | Dimethyl sulfide [extracellular space] <=> Dimethyl sulfide [periplasm] | several | - | - | -
Dopamine transport out via proton symport, periplasmatic | Dopamine [cytosol] + H+ [cytosol] => Dopamine [periplasm] + H+ [periplasm] | several | - | - | -
2-deoxy-D-ribose diffusion extracellular to periplasm | 2-deoxy-D-ribose [extracellular space] <=> 2-deoxy-D-ribose [periplasm] | several | - | - | -
Deoxyribose transport via ABC system, periplasmatic | ATP [cytosol] + 2-deoxy-D-ribose [periplasm] + H2O [cytosol] => ADP [cytosol] + 2-deoxy-D-ribose [cytosol] + H+ [cytosol] + phosphate [cytosol] | several | - | - | -
Deoxyuridine diffusion extracellular to periplasm | Deoxyuridine [extracellular space] <=> Deoxyuridine [periplasm] | several | - | - | -
deoxyuridine transport in via proton symport, periplasmatic | Deoxyuridine [periplasm] + H+ [periplasm] => Deoxyuridine [cytosol] + H+ [cytosol] | several | - | - | -
ethanesulfonate diffusion extracellular to periplasm | ethanesulfonate [extracellular space] <=> ethanesulfonate [periplasm] | several | - | - | -
ethanesulfonate transport via ABC system, periplasmatic | ATP [cytosol] + ethanesulfonate [periplasm] + H2O [cytosol] => ADP [cytosol] + ethanesulfonate [cytosol] + H+ [cytosol] + phosphate [cytosol] | several | - | - | -
ethanol diffusion extracellular to periplasm | Ethanol [extracellular space] <=> Ethanol [periplasm] | several | - | - | -
ethanol reversible transport via proton symport, periplasmatic | Ethanol [periplasm] + H+ [periplasm] <=> Ethanol [cytosol] + H+ [cytosol] | several | - | - | -
5-Fluorocytosine diffusion extracellular to periplasm | 5-Fluorocytosine [extracellular space] <=> 5-Fluorocytosine [periplasm] | several | - | - | -
5-fluorocytosine transport via Faciliated Diffusion, periplasmatic | 5-Fluorocytosine [periplasm] <=> 5-Fluorocytosine [cytosol] | several | - | - | -
Fe2+ diffusion extracellular to periplasm | Fe2+ [extracellular space] <=> Fe2+ [periplasm] | several | - | - | -
iron (II) transport via ABC system, periplasmatic | ATP [cytosol] + Fe2+ [periplasm] + H2O [cytosol] => ADP [cytosol] + Fe2+ [cytosol] + H+ [cytosol] + phosphate [cytosol] | several | - | - | -
Fe3+ diffusion extracellular to periplasm | Fe3+ [extracellular space] <=> Fe3+ [periplasm] | several | - | - | -
iron (III) transport via ABC system, periplasmatic | ATP [cytosol] + Fe3+ [periplasm] + H2O [cytosol] => ADP [cytosol] + Fe3+ [cytosol] + H+ [cytosol] + phosphate [cytosol] | several | 3.6.3.30 | - | -
iron III transport, periplasmatic | Fe3+ [periplasm] => Fe3+ [cytosol] | several | - | - | -
Ferrichrome diffusion extracellular to periplasm | Ferrichrome [extracellular space] <=> Ferrichrome [periplasm] | several | - | - | -
Ferrichrome transport via ABC module, periplasmatic | ATP [cytosol] + Ferrichrome [periplasm] + H2O [cytosol] => ADP [cytosol] + Ferrichrome [cytosol] + H+ [cytosol] + phosphate [cytosol] | several | 3.6.3.34 | - | -
Formate diffusion extracellular to periplasm | Formate [extracellular space] <=> Formate [periplasm] | several | - | - | -
formate transport in via proton symport, periplasmatic | Formate [periplasm] + H+ [periplasm] <=> Formate [cytosol] + H+ [cytosol] | several | - | - | -
D-Fructose diffusion extracellular to periplasm | D-Fructose [extracellular space] <=> D-Fructose [periplasm] | several | - | - | -
D-fructose transport via PEP:Pyr PTS, periplasmatic | D-Fructose [periplasm] + Phosphoenolpyruvate [cytosol] => D-Fructose 1-phosphate [cytosol] + Pyruvate [cytosol] | several | - | - | -
Fumarate diffusion extracellular to periplasm | Fumarate [extracellular space] <=> Fumarate [periplasm] | several | - | - | -
fumarate reversible transport via symport, periplasmatic | Fumarate [periplasm] + H+ [periplasm] <=> Fumarate [cytosol] + H+ [cytosol] | several | - | - | -
galactitol diffusion extracellular to periplasm | galactitol [extracellular space] <=> galactitol [periplasm] | several | - | - | -
Galactitol transport via PEP:Pyr PTS, periplasmatic | galactitol [periplasm] + Phosphoenolpyruvate [cytosol] => Galactitol 1-phosphate [cytosol] + Pyruvate [cytosol] | several | - | - | -
galacturonate transport in via proton symport, periplasmatic | D-Galacturonate [cytosol] + H+ [cytosol] <=> D-Galacturonate [periplasm] + H+ [periplasm] | several | - | - | -
D-Galacturonate diffusion extracellular to periplasm | D-Galacturonate [extracellular space] <=> D-Galacturonate [periplasm] | several | - | - | -
D-Galactose diffusion extracellular to periplasm | D-Galactose [extracellular space] <=> D-Galactose [periplasm] | several | - | - | -
D-galactose transport via ABC system, periplasmatic | ATP [cytosol] + D-Galactose [periplasm] + H2O [cytosol] => ADP [cytosol] + D-Galactose [cytosol] + H+ [cytosol] + phosphate [cytosol] | several | 3.6.3.17 | - | -
Galactose Transport (Uniport), periplasmatic | D-Galactose [periplasm] <=> D-Galactose [cytosol] | several | - | - | -
D-Galactose Transport via Proton Symport, periplasmatic | D-Galactose [periplasm] + 2 H+ [periplasm] => D-Galactose [cytosol] + 2 H+ [cytosol] | several | - | - | -
D-Glucosamine diffusion extracellular to periplasm | D-Glucosamine [extracellular space] <=> D-Glucosamine [periplasm] | several | - | - | -
D-glucosamine transport via PEP:Pyr PTS, periplasmatic | D-Glucosamine [periplasm] + Phosphoenolpyruvate [cytosol] => D-Glucosamine 6-phosphate [cytosol] + Pyruvate [cytosol] | several | - | - | -
glycolaldehyde diffusion extracellular to periplasm | glycolaldehyde [extracellular space] <=> glycolaldehyde [periplasm] | several | - | - | -
Glycoaldehydye reversible transport, periplasmatic | glycolaldehyde [periplasm] <=> glycolaldehyde [cytosol] | several | - | - | -
D-gluconate diffusion extracellular to periplasm | D-gluconate [extracellular space] <=> D-gluconate [periplasm] | several | - | - | -
D-gluconate transport via proton symport, reversible, periplasmatic | D-gluconate [periplasm] + H+ [periplasm] <=> D-gluconate [cytosol] + H+ [cytosol] | several | - | - | -
D-glucuronate diffusion extracellular to periplasm | D-glucuronate [extracellular space] <=> D-glucuronate [periplasm] | several | - | - | -
glucuronate transport in via proton symport, periplasmatic | D-glucuronate [periplasm] + H+ [periplasm] <=> D-glucuronate [cytosol] + H+ [cytosol] | several | - | - | -
D-glucose diffusion extracellular to periplasm | D-glucose [extracellular space] <=> D-glucose [periplasm] | several | - | - | -
D-glucose transport via ABC system, periplasmatic | ATP [cytosol] + D-glucose [periplasm] + H2O [cytosol] => ADP [cytosol] + D-glucose [cytosol] + H+ [cytosol] + phosphate [cytosol] | several | 3.6.3.17 | - | -
D-glucose transport via PEP:Pyr PTS, periplasmatic | D-glucose [periplasm] + Phosphoenolpyruvate [cytosol] => D-Glucose 6-phosphate [cytosol] + Pyruvate [cytosol] | several | - | - | -
D-glucose transport in via proton symport, periplasmatic | D-glucose [periplasm] + H+ [periplasm] => D-glucose [cytosol] + H+ [cytosol] | several | - | - | -
L-glutamine diffusion extracellular to periplasm | L-glutamine [extracellular space] <=> L-glutamine [periplasm] | several | - | - | -
L-glutamate diffusion extracellular to periplasm | L-glutamate [extracellular space] <=> L-glutamate [periplasm] | several | - | - | -
L-glutamate transport via ABC system, periplasmatic | ATP [cytosol] + L-glutamate [periplasm] + H2O [cytosol] => ADP [cytosol] + L-glutamate [cytosol] + H+ [cytosol] + phosphate [cytosol] | several | 3.6.3.21 | - | -
Major Facilitator (Mfs) Tcdb:2.A.18.6.3, periplasmatic | L-glutamate [periplasm] + Sodium [periplasm] => L-glutamate [cytosol] + Sodium [cytosol] | several | - | - | -
Glycyl-L-asparagine diffusion extracellular to periplasm | Glycyl-L-asparagine [extracellular space] <=> Glycyl-L-asparagine [periplasm] | several | - | - | -
Glycyl-L-asparagine transport via ABC system, periplasmatic | ATP [cytosol] + Glycyl-L-asparagine [periplasm] + H2O [cytosol] => ADP [cytosol] + Glycyl-L-asparagine [cytosol] + H+ [cytosol] + phosphate [cytosol] | several | - | - | -
Glycyl-L-aspartate diffusion extracellular to periplasm | Glycyl-L-aspartate [extracellular space] <=> Glycyl-L-aspartate [periplasm] | several | - | - | -
Glycyl-L-aspartate transport via ABC system, periplasmatic | ATP [cytosol] + Glycyl-L-aspartate [periplasm] + H2O [cytosol] => ADP [cytosol] + Glycyl-L-aspartate [cytosol] + H+ [cytosol] + phosphate [cytosol] | several | - | - | -
glycine betaine diffusion extracellular to periplasm | glycine betaine [extracellular space] <=> glycine betaine [periplasm] | several | - | - | -
Glycine betaine transport via ABC system, periplasmatic | ATP [cytosol] + glycine betaine [periplasm] + H2O [cytosol] => ADP [cytosol] + glycine betaine [cytosol] + H+ [cytosol] + phosphate [cytosol] | several | - | - | -
Glycerol 3-phosphate diffusion extracellular to periplasm | Glycerol 3-phosphate [extracellular space] <=> Glycerol 3-phosphate [periplasm] | several | - | - | -
sn-Glycerol 3-phosphate transport via ABC system, periplasmatic | ATP [cytosol] + Glycerol 3-phosphate [periplasm] + H2O [cytosol] => ADP [cytosol] + Glycerol 3-phosphate [cytosol] + H+ [cytosol] + phosphate [cytosol] | several | 3.6.3.20 | - | -
glycerol-3-phosphate transport in via proton symport, periplasmatic | Glycerol 3-phosphate [periplasm] + H+ [periplasm] <=> Glycerol 3-phosphate [cytosol] + H+ [cytosol] | several | - | - | -
Gly-Cys diffusion extracellular to periplasm | Gly-Cys [extracellular space] <=> Gly-Cys [periplasm] | several | - | - | -
Gly-Cys ABC transporter, periplasmatic | ATP [cytosol] + Gly-Cys [periplasm] + H2O [cytosol] => ADP [cytosol] + Gly-Cys [cytosol] + H+ [cytosol] + phosphate [cytosol] | several | - | - | -
Glycerol diffusion extracellular to periplasm | Glycerol [extracellular space] <=> Glycerol [periplasm] | several | - | - | -
Glycerol Transport via Channel, periplasmatic | Glycerol [cytosol] <=> Glycerol [periplasm] | several | - | - | -
Glycyl-L-glutamine diffusion extracellular to periplasm | Glycyl-L-glutamine [extracellular space] <=> Glycyl-L-glutamine [periplasm] | several | - | - | -
Glycyl-L-glutamine transport via ABC system, periplasmatic | ATP [cytosol] + Glycyl-L-glutamine [periplasm] + H2O [cytosol] => ADP [cytosol] + Glycyl-L-glutamine [cytosol] + H+ [cytosol] + phosphate [cytosol] | several | - | - | -
Glycyl-L-glutamate diffusion extracellular to periplasm | Glycyl-L-glutamate [extracellular space] <=> Glycyl-L-glutamate [periplasm] | several | - | - | -
Glycyl-L-glutamate transport via ABC system, periplasmatic | ATP [cytosol] + Glycyl-L-glutamate [periplasm] + H2O [cytosol] => ADP [cytosol] + Glycyl-L-glutamate [cytosol] + H+ [cytosol] + phosphate [cytosol] | several | - | - | -
Glycylleucine diffusion extracellular to periplasm | Glycylleucine [extracellular space] <=> Glycylleucine [periplasm] | several | - | - | -
Transport of Glycylleucine by the Apical Pept1 Amino Acid Transporters, periplasmatic | Glycylleucine [periplasm] + H+ [periplasm] => Glycylleucine [cytosol] + H+ [cytosol] | several | - | - | -
Glycyl-L-methionine diffusion extracellular to periplasm | Glycyl-L-methionine [extracellular space] <=> Glycyl-L-methionine [periplasm] | several | - | - | -
Glycyl-L-methionine transport via ABC system, periplasmatic | ATP [cytosol] + Glycyl-L-methionine [periplasm] + H2O [cytosol] => ADP [cytosol] + Glycyl-L-methionine [cytosol] + H+ [cytosol] + phosphate [cytosol] | several | - | - | -
Glycylphenylalanine diffusion extracellular to periplasm | Glycylphenylalanine [extracellular space] <=> Glycylphenylalanine [periplasm] | several | - | - | -
Glycyl-L-phenylalanine transport via ABC system, periplasmatic | ATP [cytosol] + Glycylphenylalanine [periplasm] + H2O [cytosol] => ADP [cytosol] + Glycylphenylalanine [cytosol] + H+ [cytosol] + phosphate [cytosol] | several | - | - | -
Glycylproline diffusion extracellular to periplasm | Glycylproline [extracellular space] <=> Glycylproline [periplasm] | several | - | - | -